Chorismate biosynthesis in Vibrio viridaestus

Class: Metabolic intermediate biosynthesis. Proteins placed by automatic annotation (unreviewed entries).

Sub-pathway: chorismate from D-erythrose 4-phosphate and phosphoenolpyruvate
Step 1 of 7: 3-deoxy-7-phosphoheptulonate synthase (EC 2.5.1.54). Genes: EES38_12250 (A0A3N9TH20), EES38_02360 (A0A3N9TKU3)
  D-erythrose 4-phosphate + phosphoenolpyruvate + H2O = 7-phospho-2-dehydro-3-deoxy-D-arabino-heptonate + phosphate [RHEA:14717]
Step 2 of 7: 3-dehydroquinate synthase (EC 4.2.3.4). Genes: aroB (EES38_18785, A0A3N9TBR8)
  7-phospho-2-dehydro-3-deoxy-D-arabino-heptonate = 3-dehydroquinate + phosphate [RHEA:21968]
Step 3 of 7: 3-dehydroquinate dehydratase (EC 4.2.1.10). Genes: aroQ (EES38_17630, A0A3N9TCV5)
  3-dehydroquinate = 3-dehydroshikimate + H2O [RHEA:21096]
Step 4 of 7: shikimate dehydrogenase (NADP(+)) (EC 1.1.1.25). Genes: aroE (EES38_20475, A0A3N9U0U5)
  shikimate + NADP(+) = 3-dehydroshikimate + NADPH + H(+) [RHEA:17737]
Step 5 of 7: shikimate kinase (EC 2.7.1.71). Genes: aroK (EES38_18790, A0A3N9TC52)
  shikimate + ATP = 3-phosphoshikimate + ADP + H(+) [RHEA:13121]
Step 6 of 7: 3-phosphoshikimate 1-carboxyvinyltransferase (EC 2.5.1.19). Genes: aroA (EES38_16445, A0A3N9TCN8)
  3-phosphoshikimate + phosphoenolpyruvate = 5-O-(1-carboxyvinyl)-3-phosphoshikimate + phosphate [RHEA:21256]
Step 7 of 7: chorismate synthase (EC 4.2.3.5). Genes: aroC (EES38_05885, A0A3N9TIJ6)
  5-O-(1-carboxyvinyl)-3-phosphoshikimate = chorismate + phosphate [RHEA:21020]
